MapMan bin: Coenzyme metabolism > FMN/FAD biosynthesis > pyrimidine deaminase (PyrD)
Species: Oryza sativa ssp. indica
Database: MapMan bin assignment (PLAZA 5.0)
Identifier: 7.10.4
Parent bin: Coenzyme metabolism > FMN/FAD biosynthesis

Genes assigned to this bin (2):
- OsR498G0305124300.01
- OsR498G0407641200.01
